# Kaposi sarcoma-associated herpesvirus infection - Camelus ferus (Wild Bactrian camel)
KEGG pathway cfr05167
Organism: Camelus ferus (Wild Bactrian camel) (Eukaryotes > Animals > Mammals > Artiodactyla)
The steps and any description are KEGG's general ones. This genome's genes are matched to them by orthology.
Class: Human Diseases > Infectious disease: viral

[Interactions and regulation (reference wiring, genes placed by orthology)]
  TLR3 activates TICAM1.
  TICAM1 activates TRAF3.
  TRAF3 activates the complex of TBK1 + IKBKE.
  The complex of TBK1 + IKBKE activates IRF7 and IRF3 by phosphorylation.
  IRF7 indirectly activates IRF7 and the complex of IRF7 + IRF3.
  IRF7 induces expression of 102512333 [IFNA] group (102512333 [IFNA], 102513056 [IFNA], 102513158 [IFNA], 102516460 [IFNA], 102519964 [IFNA], 106730619 [IFNA], 116663075 [IFNA], 116663078 [IFNA]).
  The complex of IRF7 + IRF3 activates CREBBP/EP300.
  CREBBP/EP300 induces expression of IFNB1.
  IRF3 indirectly activates IRF3.
  IRF3 activates CREBBP/EP300.
  IFNB1 group (IFNB1, 102512333 [IFNA], 102513056 [IFNA], 102513158 [IFNA], 102516460 [IFNA], 102519964 [IFNA], 106730619 [IFNA], 116663075 [IFNA], 116663078 [IFNA]) activates IFNAR1/IFNAR2.
  IFNAR1/IFNAR2 activates JAK1 and TYK2.
  JAK1 activates the complex of STAT2 + STAT1.
  The complex of STAT2 + STAT1 binds IRF9.
  IRF9 induces expression of IRF7 and EIF2AK2.
  TYK2 activates the complex of STAT2 + STAT1.
  FAS activates FADD.
  FADD activates CASP8.
  CASP8 activates BID.
  BID activates 102512073 [BAX] and BAK1.
  BAK1 indirectly activates 102524306 [CYC]/116663281 [CYC]/116663681 [CYC].
  102524306 [CYC]/116663281 [CYC]/116663681 [CYC] indirectly activates 102512073 [BAX].
  102524306 [CYC]/116663281 [CYC]/116663681 [CYC] activates CASP9.
  CASP9 activates CASP3.
  MAPK14 group (MAPK14, MAPK13, MAPK12, MAPK11) binds MAP2K6 and MAPKAPK2.
  MAPKAPK2 inhibits ZFP36 by phosphorylation.
  ZFP36 indirectly activates IL6 and CSF2.
  MAP2K6 binds MAPKAPK2.
  MAPK14 group activates MAPKAPK2 by phosphorylation.
  TNFRSF1A activates TRADD.
  TRADD activates TRAF2.
  TRAF2 activates CHUK/IKBKB/IKBKG.
  CHUK/IKBKB/IKBKG phosphorylates NFKBIA.
  NFKB1/RELA dissociates from NFKBIA.
  The complex of ATG14 + PIK3C3 + BECN1/BECN2 activates MAP1LC3A/MAP1LC3B.
  ATG3 activates MAP1LC3A/MAP1LC3B.
  TP53 induces expression of CDKN1A.
  CDKN1A inhibits CDK4/CDK6.
  CDK4/CDK6 phosphorylates RB1.
  RB1 dissociates from E2F1/E2F2/E2F3.
  GNB1 group (GNB1, GNB2, GNB3, GNB4, GNB5, GNG2, GNG3, GNG4, GNG5, GNG7, GNG8, GNG10, GNG11, GNG14, GNG12, GNG13, GNGT1, GNGT2, 116660433 [GNG4]) activates PIK3CG/PIK3R6/PIK3R5 and HRAS/KRAS/NRAS.
  HRAS/KRAS/NRAS activates RAF1.
  RAF1 activates MAP2K1/MAP2K2 by phosphorylation.
  MAP2K1/MAP2K2 activates MAPK1/MAPK3 by phosphorylation.
  MAPK1/MAPK3 activates HIF1A and FOS/JUN by phosphorylation.
  HIF1A induces expression of VEGFA, 116657069 [CXCL1_2_3] and FGF2.
  FOS/JUN induces expression of PDGFB, VEGFA, ANGPT2, 116657069 [CXCL1_2_3] and FGF2.
  PIK3CG/PIK3R6/PIK3R5 indirectly activates PREX1.
  PREX1 activates RAC1.
  RAC1 indirectly activates MAPK8/MAPK10/MAPK9.
  MAPK8/MAPK10/MAPK9 activates NFKB1/RELA.
  NFKB1/RELA induces expression of IL6, CXCL8, 116657069 [CXCL1_2_3] and FGF2.
  SYK/102521769 [SYK] activates HRAS/KRAS/NRAS, PIK3CD group (PIK3CD, PIK3CB, PIK3CA, PIK3R2, PIK3R1, 102505690 [PIK3R1_2_3]) and PLCG2.
  PIK3CD group activates Phosphatidylinositol-3,4,5-trisphosphate.
  Phosphatidylinositol-3,4,5-trisphosphate activates AKT2 group (AKT2, AKT3, AKT1, 102519101 [AKT]).
  AKT2 group indirectly activates MTOR.
  AKT2 group activates CHUK/IKBKB/IKBKG by phosphorylation.
  NFKBIA dissociates from NFKB1/RELA.
  PLCG2 activates D-myo-Inositol 1,4,5-trisphosphate and Diacylglycerol.
  D-myo-Inositol 1,4,5-trisphosphate activates ITPR1/ITPR2/ITPR3.
  ITPR1/ITPR2/ITPR3 activates Calcium cation.
  Calcium cation activates CALML6 group (CALML6, CALM2, CALM1, CALM3, CALML4, 102518712 [CALM]).
  CALML6 group binds PPP3CA group (PPP3CA, PPP3CB, PPP3CC, PPP3R2, PPP3R1).
  PPP3CA group activates NFATC1 group (NFATC1, NFATC2, NFATC3, NFATC4) by dephosphorylation.
  NFATC1 group induces expression of RCAN1, 116657069 [CXCL1_2_3] and FGF2.
  PLCG1 activates D-myo-Inositol 1,4,5-trisphosphate and Diacylglycerol.
  MAP2K4/MAP2K7 activates MAPK8/MAPK10/MAPK9.
  MAPK8/MAPK10/MAPK9 activates FOS/JUN by phosphorylation.
  IL6ST activates JAK2.
  JAK2 activates STAT3.
  GSK3B inhibits CTNNB1 by phosphorylation.
  CTNNB1 activates TCF7 group (TCF7, TCF7L1, TCF7L2, LEF1).
  TCF7 group induces expression of JUN, CREB1, CCND1 and MYC.

[Genes]
  PIK3C3 (102503733): phosphatidylinositol 3-kinase catalytic subunit type 3 [K00914; EC 2.7.1.137]
  PIK3CD (102518643): LOW QUALITY PROTEIN: phosphatidylinositol 4,5-bisphosphate 3-kinase catalytic subunit delta isoform [K00922; EC 2.7.1.153]
  PIK3CB (102519994): phosphatidylinositol 4,5-bisphosphate 3-kinase catalytic subunit beta isoform [K00922; EC 2.7.1.153]
  PIK3CA (102523502): phosphatidylinositol 4,5-bisphosphate 3-kinase catalytic subunit alpha isoform [K00922; EC 2.7.1.153]
  PLCG1 (102524452): 1-phosphatidylinositol 4,5-bisphosphate phosphodiesterase gamma-1 isoform X1 [K01116; EC 3.1.4.11]
  CDK4 (102522300): cyclin-dependent kinase 4 [K02089; EC 2.7.11.22]
  CDK6 (102520456): cyclin-dependent kinase 6 isoform X1 [K02091; EC 2.7.11.22]
  CTNNB1 (102508568): catenin beta-1 [K02105]
  102512073: ferritin light chain isoform X1 [K02159]
  CALML6 (102509134): LOW QUALITY PROTEIN: calmodulin-like protein 6 [K02183]
  CALM2 (102512134): calmodulin-2 [K02183]
  CALM1 (102512690): calmodulin-1 [K02183]
  CALM3 (102516816): calmodulin-3 [K02183]
  CALML4 (102517946): calmodulin-like protein 4 isoform X1 [K02183]
  102518712: calmodulin [K02183]
  CASP3 (102520133): caspase-3 [K02187; EC 3.4.22.56]
  FADD (102519266): FAS-associated death domain protein [K02373]
  NFKB1 (102505905): nuclear factor NF-kappa-B p105 subunit isoform X1 [K02580]
  TCF7 (102519063): LOW QUALITY PROTEIN: transcription factor 7 [K02620]
  102505690: phosphoinositide-3-kinase regulatory subunit alpha/beta/delta [K02649]
  PIK3R2 (102513205): phosphatidylinositol 3-kinase regulatory subunit beta isoform X1 [K02649]
  PIK3R1 (102520923): phosphatidylinositol 3-kinase regulatory subunit alpha isoform X2 [K02649]
  HRAS (102524334): GTPase HRas isoform X1 [K02833]
  102508136: ubiquitin-60S ribosomal protein L40 isoform X4 [K02927]
  RPS27A (102520555): ubiquitin-40S ribosomal protein S27a [K02977]
  GSK3B (102504696): glycogen synthase kinase-3 beta isoform X1 [K03083; EC 2.7.11.26]
  TNFRSF1A (102508884): tumor necrosis factor receptor superfamily member 1A isoform X1 [K03158]
  TRADD (102508761): tumor necrosis factor receptor type 1-associated DEATH domain protein [K03171]
  TRAF2 (102511649): TNF receptor-associated factor 2 isoform X1 [K03173; EC 2.3.2.27]
  TRAF3 (102515034): TNF receptor-associated factor 3 isoform X1 [K03174]
  C3 (102512172): complement C3 [K03990]
  CCR1 (102507234): C-C chemokine receptor type 1 isoform X1 [K04176]
  CCR3 (102511498): C-C chemokine receptor type 3 [K04178]
  CCR4 (102518584): C-C chemokine receptor type 4 [K04179]
  CCR5 (102511990): C-C chemokine receptor type 5 [K04180]
  CCR8 (102513331): C-C chemokine receptor type 8 [K04183]
  GNG14 (106729205): putative guanine nucleotide-binding protein G(I)/G(S)/G(O) subunit gamma-14 isoform X3 [K04347]
  GNG12 (106730424): guanine nucleotide-binding protein G(I)/G(S)/G(O) subunit gamma-12 [K04347]
  PPP3CA (102505131): serine/threonine-protein phosphatase 2B catalytic subunit alpha isoform isoform X1 [K04348; EC 3.1.3.16]
  PPP3CB (102513924): serine/threonine-protein phosphatase 2B catalytic subunit beta isoform isoform X1 [K04348; EC 3.1.3.16]
  PPP3CC (102515660): serine/threonine-protein phosphatase 2B catalytic subunit gamma isoform isoform X1 [K04348; EC 3.1.3.16]
  RAF1 (102517521): RAF proto-oncogene serine/threonine-protein kinase isoform X1 [K04366; EC 2.7.11.1]
  MAP2K1 (102515937): dual specificity mitogen-activated protein kinase kinase 1 [K04368; EC 2.7.12.2]
  MAP2K2 (102511209): dual specificity mitogen-activated protein kinase kinase 2 isoform X1 [K04369; EC 2.7.12.2]
  MAPK1 (102517586): mitogen-activated protein kinase 1 [K04371; EC 2.7.11.24]
  MAPK3 (102521659): mitogen-activated protein kinase 3 [K04371; EC 2.7.11.24]
  MYC (102511086): myc proto-oncogene protein [K04377]
  FOS (102519397): proto-oncogene c-Fos [K04379]
  FAS (102518538): tumor necrosis factor receptor superfamily member 6 isoform X1 [K04390]
  RAC1 (102516893): ras-related C3 botulinum toxin substrate 1 isoform X1 [K04392]
  CASP8 (102508224): caspase-8 [K04398; EC 3.4.22.61]
  CASP9 (102519816): caspase-9 isoform X1 [K04399; EC 3.4.22.62]
  MAP2K4 (102513578): dual specificity mitogen-activated protein kinase kinase 4 isoform X1 [K04430; EC 2.7.12.2]
  MAP2K7 (102506459): dual specificity mitogen-activated protein kinase kinase 7 isoform X1 [K04431; EC 2.7.12.2]
  MAP2K6 (102519784): dual specificity mitogen-activated protein kinase kinase 6 [K04433; EC 2.7.12.2]
  MAPK8 (102503577): mitogen-activated protein kinase 8 isoform X1 [K04440; EC 2.7.11.24]
  MAPK10 (102509448): mitogen-activated protein kinase 10 isoform X1 [K04440; EC 2.7.11.24]
  MAPK9 (102518561): mitogen-activated protein kinase 9 isoform X1 [K04440; EC 2.7.11.24]
  MAPK14 (102511078): mitogen-activated protein kinase 14 isoform X1 [K04441; EC 2.7.11.24]
  MAPK13 (102511298): mitogen-activated protein kinase 13 isoform X1 [K04441; EC 2.7.11.24]
  MAPK12 (102516847): mitogen-activated protein kinase 12 isoform X1 [K04441; EC 2.7.11.24]
  MAPK11 (102519781): mitogen-activated protein kinase 11 [K04441; EC 2.7.11.24]
  MAPKAPK2 (102508766): MAP kinase-activated protein kinase 2 [K04443; EC 2.7.11.1]
  NFATC1 (102523589): nuclear factor of activated T-cells, cytoplasmic 1 isoform X1 [K04446]
  JAK2 (102520220): LOW QUALITY PROTEIN: tyrosine-protein kinase JAK2 [K04447; EC 2.7.10.2]
  JUN (102516943): transcription factor AP-1 [K04448]
  TP53 (102524476): cellular tumor antigen p53 [K04451]
  AKT2 (102503460): RAC-beta serine/threonine-protein kinase isoform X1 [K04456; EC 2.7.11.1]
  AKT3 (102515350): RAC-gamma serine/threonine-protein kinase isoform X1 [K04456; EC 2.7.11.1]
  102519101: RAC-gamma serine\/threonine-protein kinase-like [K04456; EC 2.7.11.1]
  AKT1 (106729149): LOW QUALITY PROTEIN: RAC-alpha serine/threonine-protein kinase [K04456; EC 2.7.11.1]
  CHUK (102503497): inhibitor of nuclear factor kappa-B kinase subunit alpha isoform X1 [K04467; EC 2.7.11.10]
  TCF7L1 (102516787): transcription factor 7-like 1 [K04490]
  TCF7L2 (102510763): transcription factor 7-like 2 isoform X1 [K04491]
  LEF1 (102510619): lymphoid enhancer-binding factor 1 isoform X2 [K04492]
  CREBBP (102505509): CREB-binding protein [K04498; EC 2.3.1.48]
  EP300 (102515619): histone acetyltransferase p300 [K04498; EC 2.3.1.48]
  CCND1 (102518309): G1/S-specific cyclin-D1 [K04503]
  GNB1 (102508170): guanine nucleotide-binding protein G(I)/G(S)/G(T) subunit beta-1 [K04536]
  GNB2 (102508739): guanine nucleotide-binding protein G(I)/G(S)/G(T) subunit beta-2 [K04537]
  GNB4 (102522482): guanine nucleotide-binding protein subunit beta-4 [K04538]
  GNB5 (102519051): guanine nucleotide-binding protein subunit beta-5 [K04539]
  GNG3 (102520601): guanine nucleotide-binding protein G(I)/G(S)/G(O) subunit gamma-3 [K04540]
  116660433: guanine nucleotide-binding protein G(I)/G(S)/G(O) subunit gamma-4-like [K04541]
  GNG4 (116667292): guanine nucleotide-binding protein G(I)/G(S)/G(O) subunit gamma-4 [K04541]
  GNG5 (102504441): guanine nucleotide-binding protein G(I)/G(S)/G(O) subunit gamma-5 [K04542]
  GNG7 (116659069): guanine nucleotide-binding protein G(I)/G(S)/G(O) subunit gamma-7 [K04543]
  GNG8 (106728499): guanine nucleotide-binding protein G(I)/G(S)/G(O) subunit gamma-8 isoform X1 [K04544]
  GNG10 (116663227): guanine nucleotide-binding protein G(I)/G(S)/G(O) subunit gamma-10 [K04545]
  GNG11 (116664980): guanine nucleotide-binding protein G(I)/G(S)/G(O) subunit gamma-11 [K04546]
  GNG13 (102506248): guanine nucleotide-binding protein G(I)/G(S)/G(O) subunit gamma-13 [K04547]
  GNGT1 (116665109): guanine nucleotide-binding protein G(T) subunit gamma-T1 [K04548]
  GNGT2 (106730907): guanine nucleotide-binding protein G(I)/G(S)/G(O) subunit gamma-T2 isoform X1 [K04549]
  STAT3 (102520228): signal transducer and activator of transcription 3 isoform X4 [K04692]
  IRF9 (102520142): interferon regulatory factor 9 [K04693]
  BID (102522363): BH3-interacting domain death agonist isoform X1 [K04726]
  NFKBIA (102519409): NF-kappa-B inhibitor alpha [K04734]
  RELA (102506204): transcription factor p65 isoform X1 [K04735]
  ITPR1 (102521814): inositol 1,4,5-trisphosphate receptor type 1 isoform X1 [K04958]
  ITPR2 (102517295): inositol 1,4,5-trisphosphate receptor type 2 [K04959]
  ITPR3 (102524078): inositol 1,4,5-trisphosphate receptor type 3 isoform X1 [K04960]
  IL6ST (102511873): interleukin-6 receptor subunit beta [K05060]
  IFNAR1 (102523764): LOW QUALITY PROTEIN: interferon alpha/beta receptor 1 [K05130]
  IFNAR2 (102518206): interferon alpha/beta receptor 2 [K05131]
  IFNGR1 (102522759): interferon gamma receptor 1 isoform X1 [K05132]
  TLR3 (102511862): toll-like receptor 3 [K05401]
  IL6 (102515320): interleukin-6 [K05405]
  TBK1 (102514948): serine/threonine-protein kinase TBK1 isoform X1 [K05410; EC 2.7.11.10]
  IRF3 (102506077): interferon regulatory factor 3 isoform X1 [K05411]
  CD86 (102521515): T-lymphocyte activation antigen CD86 isoform X1 [K05413]
  102512333: interferon alpha-1-like [K05414]
  102513056: interferon alpha-3-like [K05414]
  102513158: LOW QUALITY PROTEIN: interferon alpha-14 [K05414]
  102516460: interferon alpha-14-like [K05414]
  102519964: interferon alpha-1-like [K05414]
  106730619: LOW QUALITY PROTEIN: interferon alpha-14-like [K05414]
  116663075: interferon alpha-1-like [K05414]
  116663078: interferon alpha-1-like [K05414]
  IFNB1 (102513411): interferon beta [K05415]
  CSF2 (102523249): granulocyte-macrophage colony-stimulating factor [K05427]
  VEGFA (102514843): vascular endothelial growth factor A [K05448]
  ANGPT2 (102507837): angiopoietin-2 isoform X1 [K05466]
  116657069: LOW QUALITY PROTEIN: growth-regulated alpha protein-like [K05505]
  SRC (102520048): proto-oncogene tyrosine-protein kinase Src isoform X1 [K05704; EC 2.7.10.2]
  TICAM1 (102522409): TIR domain-containing adapter molecule 1 [K05842]
  LYN (102515625): tyrosine-protein kinase Lyn isoform X2 [K05854; EC 2.7.10.2]
  SYK (102504839): tyrosine-protein kinase SYK isoform X1 [K05855; EC 2.7.10.2]
  102521769: LOW QUALITY PROTEIN: tyrosine-protein kinase SYK-like [K05855; EC 2.7.10.2]
  PLCG2 (102514470): 1-phosphatidylinositol 4,5-bisphosphate phosphodiesterase gamma-2 isoform X1 [K05859; EC 3.1.4.11]
  CREB1 (102508765): cyclic AMP-responsive element-binding protein 1 isoform X1 [K05870]
  PPP3R2 (106729683): calcineurin subunit B type 2 [K06268]
  PPP3R1 (116669020): calcineurin subunit B type 1 [K06268]
  ICAM1 (102509968): intercellular adhesion molecule 1 isoform X1 [K06490]
  RB1 (102516870): retinoblastoma-associated protein isoform X1 [K06618]
  E2F3 (102513737): transcription factor E2F3 isoform X1 [K06620]
  CDKN1A (102509404): cyclin-dependent kinase inhibitor 1 isoform X2 [K06625]
  102504730: patr class I histocompatibility antigen, B-1 alpha chain isoform X1 [K06751]
  102507402: H-2 class I histocompatibility antigen, Q10 alpha chain [K06751]
  102508006: BOLA class I histocompatibility antigen, alpha chain BL3-7 isoform X1 [K06751]
  102516242: HLA class I histocompatibility antigen, B alpha chain-like isoform X1 [K06751]
  102517613: patr class I histocompatibility antigen, A-126 alpha chain-like isoform X1 [K06751]
  106730534: saoe class I histocompatibility antigen, A alpha chain-like isoform X1 [K06751]
  116658362: BOLA class I histocompatibility antigen, alpha chain BL3-7-like isoform X1 [K06751]
  116658363: LOW QUALITY PROTEIN: class I histocompatibility antigen, Gogo-B*0102 alpha chain-like [K06751]
  MTOR (102510836): serine/threonine-protein kinase mTOR isoform X1 [K07203; EC 2.7.11.1]
  IKBKB (102508142): inhibitor of nuclear factor kappa-B kinase subunit beta [K07209; EC 2.7.11.10]
  IKBKG (102519782): NF-kappa-B essential modulator isoform X1 [K07210]
  IKBKE (102519234): inhibitor of nuclear factor kappa-B kinase subunit epsilon isoform X1 [K07211; EC 2.7.11.10]
  GNB3 (102509553): guanine nucleotide-binding protein G(I)/G(S)/G(T) subunit beta-3 [K07825]
  GNG2 (106730449): guanine nucleotide-binding protein G(I)/G(S)/G(O) subunit gamma-2 [K07826]
  KRAS (102516372): GTPase KRas isoform X1 [K07827]
  NRAS (102509562): GTPase NRas [K07828]
  102504228: MHC class I-related protein [K07985]
  HIF1A (102514077): hypoxia-inducible factor 1-alpha isoform X1 [K08268]
  BECN1 (102515881): beclin-1 isoform X3 [K08334]
  BECN2 (102517297): beclin-2 [K08334]
  ATG3 (102506424): ubiquitin-like-conjugating enzyme ATG3 [K08343]
  102524306: cytochrome c [K08738]
  116663281: cytochrome c [K08738]
  116663681: cytochrome c [K08738]
  UBC (102512304): ubiquitin B/C [K08770]
  UBB (102516164): polyubiquitin-B [K08770]
  HCK (102507677): tyrosine-protein kinase HCK isoform X2 [K08893; EC 2.7.10.2]
  E2F2 (102515523): transcription factor E2F2 [K09389]
  IRF7 (116666573): interferon regulatory factor 7 [K09447]
  CXCL8 (102506409): interleukin-8 [K10030]
  CLEC2B (102514682): C-type lectin domain family 2 member B [K10071]
  MAP1LC3A (102505462): microtubule-associated proteins 1A/1B light chain 3A [K10435]
  MAP1LC3B (102509665): microtubule-associated proteins 1A/1B light chain 3B [K10435]
  JAK1 (102519873): tyrosine-protein kinase JAK1 [K11217; EC 2.7.10.2]
  TYK2 (102509319): non-receptor tyrosine-protein kinase TYK2 isoform X1 [K11219; EC 2.7.10.2]
  STAT1 (102509999): signal transducer and activator of transcription 1-alpha/beta isoform X4 [K11220]
  STAT2 (102510903): LOW QUALITY PROTEIN: signal transducer and activator of transcription 2 [K11221]
  PTGS2 (102509586): prostaglandin G/H synthase 2 [K11987; EC 1.14.99.1]
  PREX1 (102522261): phosphatidylinositol-3,4,5-trisphosphate-dependent Rac exchanger 1 protein [K12365]
  BAK1 (102513729): bcl-2 homologous antagonist/killer isoform X1 [K14021]
  ZFP36 (102506970): mRNA decay activator protein ZFP36 [K15308]
  EIF2AK2 (102517994): interferon-induced, double-stranded RNA-activated protein kinase isoform X1 [K16195; EC 2.7.11.1]
  NFATC2 (102521501): nuclear factor of activated T-cells, cytoplasmic 2 isoform X1 [K17332]
  NFATC3 (102514634): nuclear factor of activated T-cells, cytoplasmic 3 isoform X1 [K17333]
  NFATC4 (102506833): nuclear factor of activated T-cells, cytoplasmic 4 [K17334]
  PDGFB (102509299): platelet-derived growth factor subunit B [K17386]
  E2F1 (102517851): transcription factor E2F1 [K17454]
  ATG14 (102522384): beclin 1-associated autophagy-related key regulator isoform X1 [K17889]
  RCAN1 (102514654): calcipressin-1 [K17901]
  FGF2 (116658259): LOW QUALITY PROTEIN: fibroblast growth factor 2 [K18497]
  PIK3CG (102503674): phosphatidylinositol 4,5-bisphosphate 3-kinase catalytic subunit gamma isoform isoform X2 [K21289; EC 2.7.1.153]
  PIK3R6 (102506518): phosphoinositide-3-kinase regulatory subunit 5/6 [K21290]
  PIK3R5 (102506780): phosphoinositide-3-kinase regulatory subunit 5/6 [K21290]
